Phenylalanine, tyrosine and tryptophan biosynthesis in Hyphomicrobium sp. (strain MC1)
Subsystem of Path2Models BMID000000141184, a genome-scale metabolic model of Hyphomicrobium sp. (strain MC1). It holds 31 reactions and 35 genes.
The model assigns no subsystems; reactions are grouped by the KEGG pathway of their KEGG reaction, so a group may be only a fragment of its pathway. Arrows are two-way because the pipeline did not curate directions.

reaction | equation | compartment | EC | gene rule | PMID
MNXR5139_i: L-serine hydro-lyase [adding 1-C-(indol-3-yl)glycerol 3-phosphate; L-tryptophan and glyceraldehyde-3-phosphate-forming] | H2O + D-glyceraldehyde 3-phosphate + L-tryptophan zwitterion <-> L-serine + (1S,2R)-1-C-(indol-3-yl)glycerol 3-phosphate(2-) | intracellular | 4.2.1.20 | HYPMC_0545 or HYPMC_0546 or MetaCyc_GJ7O_539_MONOMER | -
MNXR5141_i: (1S,2R)-1-C-(indol-3-yl)glycerol 3-phosphate D-glyceraldehyde-3-phosphate-lyase | indole + D-glyceraldehyde 3-phosphate <-> (1S,2R)-1-C-(indol-3-yl)glycerol 3-phosphate(2-) | intracellular | 4.1.2.8, 4.2.1.20 | HYPMC_0546 or MetaCyc_GJ7O_539_MONOMER or MetaCyc_GJ7O_540_MONOMER | -
MNXR3091_i: 1-(2-Carboxyphenylamino)-1-deoxy-D-ribulose-5-phosphate carboxy-lyase(cyclizing) | H(+) + 1-(2-carboxylatophenylamino)-1-deoxy-D-ribulose 5-phosphate(3-) <-> CO(2) + H2O + (1S,2R)-1-C-(indol-3-yl)glycerol 3-phosphate(2-) | intracellular | 4.1.1.48 | HYPMC_1587 or MetaCyc_GJ7O_1592_MONOMER | -
MNXR4404_i: prephenate hydro-lyase (decarboxylating; phenylpyruvate-forming) | H(+) + prephenate <-> CO(2) + H2O + keto-phenylpyruvate | intracellular | 1.3.1.12, 4.2.1.51, 4.2.1.91 | HYPMC_0632 or MetaCyc_GJ7O_626_MONOMER | -
MNXR8552_i: L-arogenate hydro-lyase (decarboxylating; L-phenylalanine-forming) | H(+) + L-arogenate(1-) <-> CO(2) + H2O + L-phenylalanine | intracellular | 4.2.1.51, 4.2.1.91 | HYPMC_0632 | -
MNXR4402_i: Prephenate:NAD+ oxidoreductase(decarboxylating) | prephenate + NAD(+) <-> NADH(2-) + CO(2) + 3-(4-hydroxyphenyl)pyruvate | intracellular | 1.3.1.12, 1.3.1.43, 1.3.1.52 | HYPMC_4071 or MetaCyc_GJ7O_4079_MONOMER | -
MNXR32524_i: L-tyrosine:2-oxoglutarate aminotransferase | 2-oxoglutarate + L-tyrosine zwitterion <-> 3-(4-hydroxyphenyl)pyruvate + L-glutamate | intracellular | 2.6.1.1, 2.6.1.5, 2.6.1.57, 2.6.1.9 | HYPMC_0970 or HYPMC_1286 or HYPMC_4072 or MetaCyc_GJ7O_972_MONOMER | -
MNXR4403_i: Prephenate:NADP+ oxidoreductase(decarboxylating) | CO(2) + 3-(4-hydroxyphenyl)pyruvate + NADPH <-> NADP(+) + prephenate | intracellular | 1.3.1.13, 1.3.1.43 | HYPMC_4071 | -
MNXR55917_i: Shikimate:NADP+ 3-oxidoreductase | H(+) + NADPH + 3-Dehydroshikimate <-> NADP(+) + shikimate | intracellular | 1.1.1.25, 1.1.1.282 | HYPMC_4561 or MetaCyc_GJ7O_4574_MONOMER | -
MNXR8606_i: L-arogenate:NADP+ oxidoreductase | CO(2) + NADPH + L-tyrosine zwitterion <-> NADP(+) + L-arogenate(1-) | intracellular | 1.3.1.43, 1.3.1.78, 1.3.1.79 | HYPMC_4071 | -
MNXR7251_i: L-arogenate:NAD+ oxidoreductase | NADH(2-) + CO(2) + L-tyrosine zwitterion <-> L-arogenate(1-) + NAD(+) | intracellular | 1.3.1.43, 1.3.1.79 | HYPMC_4071 | -
MNXR7121_i: L-phenylalanine:NAD+ oxidoreductase (deaminating) | H2O + NAD(+) + L-phenylalanine <-> H(+) + NADH(2-) + NH4(+) + keto-phenylpyruvate | intracellular | 1.4.1.20, 1.4.1.9 | HYPMC_0970 or HYPMC_1286 or HYPMC_4072 | -
MNXR56274_i: shikimate:NAD+ 3-oxidoreductase | H(+) + NADH(2-) + 3-Dehydroshikimate <-> shikimate + NAD(+) | intracellular | 1.1.1.-, 1.1.1.25, 1.1.1.282 | HYPMC_4561 | -
MNXR4842_i: ATP:shikimate 3-phosphotransferase | H(+) + 3-phosphoshikimate + ADP <-> ATP + shikimate | intracellular | 2.7.1.71 | HYPMC_4417 or MetaCyc_GJ7O_4429_MONOMER | -
MNXR59365_i: Shikimate:pyrroloquinoline-quinone 3-oxidoreductase | 3-Dehydroshikimate + pyrroloquinoline quinol(3-) <-> pyrroloquinoline quinone + shikimate | intracellular | 1.1.5.8, 1.1.99.25 | HYPMC_4561 | -
MNXR729_i: chorismate pyruvate-lyase (amino-accepting; anthranilate-forming) | H(+) + anthranilate + H2O + pyruvate <-> NH4(+) + chorismate(2-) | intracellular | 4.1.3.27 | HYPMC_1589 or HYPMC_1593 | -
MNXR1160_i: 5-O-(1-Carboxyvinyl)-3-phosphoshikimate phosphate-lyase (chorismate-forming) | chorismate(2-) + phosphate <-> 5-O-(1-carboxylatovinyl)-3-phosphonatoshikimate | intracellular | 4.2.3.5 | HYPMC_2949 or MetaCyc_GJ7O_2962_MONOMER | -
MNXR4464_i: Phosphoenolpyruvate:3-phosphoshikimate 5-O-(1-carboxyvinyl)-transferase | 3-phosphoshikimate + phosphoenolpyruvate <-> 5-O-(1-carboxylatovinyl)-3-phosphonatoshikimate + phosphate | intracellular | 2.5.1.19 | HYPMC_0533 or MetaCyc_GJ7O_527_MONOMER | -
MNXR32743_i: Chorismate pyruvate-lyase (amino-accepting) | H(+) + anthranilate + pyruvate + L-glutamate <-> chorismate(2-) + L-glutamine zwitterion | intracellular | 4.1.3.27 | HYPMC_1589 or HYPMC_1593 or MetaCyc_GJ7O_1594_MONOMER or MetaCyc_GJ7O_1598_MONOMER | -
MNXR1159_i: Chorismate pyruvatemutase | chorismate(2-) <-> prephenate | intracellular | 5.4.99.5 | MetaCyc_GJ7O_1139_MONOMER | -
MNXR10200_i: L-Phenylalanine:oxygen oxidoreductase (deaminating) | H2O + dioxygen + L-phenylalanine <-> NH4(+) + keto-phenylpyruvate + hydrogen peroxide | intracellular | 1.4.3.2 | HYPMC_0970 or HYPMC_1286 or HYPMC_4072 | -
MNXR14134_i: L-Tyrosine:oxygen oxidoreductase (deaminating) | H(+) + H2O + dioxygen + L-tyrosine zwitterion <-> H(+) + NH4(+) + 3-(4-hydroxyphenyl)pyruvate + hydrogen peroxide | intracellular | 1.4.3.2 | HYPMC_0970 or HYPMC_1286 or HYPMC_4072 | -
MNXR18726_i: L-tyrosine:pyruvate aminotransferase | pyruvate + L-tyrosine zwitterion <-> 3-(4-hydroxyphenyl)pyruvate + L-alanine zwitterion | intracellular | 2.6.1.58 | HYPMC_0970 or HYPMC_1286 or HYPMC_4072 | -
MNXR8072_i: L-phenylalanine:pyruvate aminotransferase | pyruvate + L-phenylalanine <-> keto-phenylpyruvate + L-alanine zwitterion | intracellular | 2.6.1.58 | HYPMC_0970 or HYPMC_1286 or HYPMC_4072 | -
MNXR32168_i: L-Phenylalanine:2-oxoglutarate aminotransferase | 2-oxoglutarate + L-phenylalanine <-> keto-phenylpyruvate + L-glutamate | intracellular | 2.6.1.1, 2.6.1.24, 2.6.1.42, 2.6.1.5, 2.6.1.57, 2.6.1.58, 2.6.1.60, 2.6.1.7, 2.6.1.9 | HYPMC_1286 or HYPMC_4072 or HYPMC_0970 or MetaCyc_GJ7O_972_MONOMER | -
MNXR5140_i: L-serine hydro-lyase (adding indole; L-tryptophan-forming) | H2O + L-tryptophan zwitterion <-> indole + L-serine | intracellular | 4.2.1.122, 4.2.1.20 | HYPMC_0545 or HYPMC_0546 or MetaCyc_GJ7O_539_MONOMER | -
MNXR1486_i: Phosphoenolpyruvate:D-erythrose-4-phosphate C-(1-carboxyvinyl)transferase (phosphate hydrolysing, 2-carboxy-2-oxoethyl-forming) | H2O + D-erythrose 4-phosphate(2-) + phosphoenolpyruvate <-> 7-phospho-2-dehydro-3-deoxy-D-arabino-heptonate + phosphate | intracellular | 2.5.1.54, 4.1.2.15 | HYPMC_2217 or MetaCyc_GJ7O_2219_MONOMER | -
MNXR1594_i: 2-Dehydro-3-deoxy-D-arabino-heptonate 7-phosphate phosphate-lyase (cyclyzing) | (-)-3-dehydroquinate + phosphate <-> 7-phospho-2-dehydro-3-deoxy-D-arabino-heptonate | intracellular | 4.2.3.4, 4.6.1.3 | HYPMC_4417 or MetaCyc_GJ7O_4429_MONOMER | -
MNXR55047_i: N-(5-Phospho-D-ribosyl)anthranilate:pyrophosphate phosphoribosyl-transferase | anthranilate + 5-phosphoribosyl diphosphate <-> diphosphate(3-) + N-(5-phosphonato-beta-D-ribosyl)anthranilate | intracellular | 2.4.2.18 | HYPMC_1588 or MetaCyc_GJ7O_1593_MONOMER | -
MNXR4422_i: N-(5-Phospho-beta-D-ribosyl)anthranilate ketol-isomerase | N-(5-phosphonato-beta-D-ribosyl)anthranilate <-> 1-(2-carboxylatophenylamino)-1-deoxy-D-ribulose 5-phosphate(3-) | intracellular | 5.3.1.24 | HYPMC_0544 or MetaCyc_GJ7O_538_MONOMER | -
MNXR55233_i: 3-Dehydroquinate hydro-lyase | H2O + 3-Dehydroshikimate <-> (-)-3-dehydroquinate | intracellular | 4.2.1.10 | HYPMC_3200 or MetaCyc_GJ7O_3212_MONOMER | -

Genes: HYPMC_0545, HYPMC_0546, MetaCyc_GJ7O_539_MONOMER, HYPMC_0970, HYPMC_1286, HYPMC_4072, MetaCyc_GJ7O_972_MONOMER, HYPMC_2217, MetaCyc_GJ7O_2219_MONOMER, HYPMC_2949, MetaCyc_GJ7O_2962_MONOMER, MetaCyc_GJ7O_540_MONOMER, HYPMC_1587, MetaCyc_GJ7O_1592_MONOMER, HYPMC_0544, MetaCyc_GJ7O_538_MONOMER, HYPMC_1588, MetaCyc_GJ7O_1593_MONOMER, HYPMC_1589, HYPMC_1593, MetaCyc_GJ7O_1594_MONOMER, MetaCyc_GJ7O_1598_MONOMER, HYPMC_0632, MetaCyc_GJ7O_626_MONOMER, HYPMC_4071, MetaCyc_GJ7O_4079_MONOMER, HYPMC_0533, MetaCyc_GJ7O_527_MONOMER, HYPMC_4417, MetaCyc_GJ7O_4429_MONOMER, HYPMC_4561, MetaCyc_GJ7O_4574_MONOMER, HYPMC_3200, MetaCyc_GJ7O_3212_MONOMER, MetaCyc_GJ7O_1139_MONOMER